Purine salvage in Zymomonas mobilis sub mobilis NCIMB 11163

Genome GCF_000024245.1 (Alphaproteobacteria); 1 of 5 orthologous groups present.

- Hpt1, Hypoxanthine phosphoribosyltransferase (COG2236; EC  2.4.2.8;EC 2.4.2.22): ZA10_RS03155 (WP_011240549.1, 173 aa)
Not found in this genome: DeoD (COG0813), XapA (COG0005), Apt (COG0503), HptA (COG0634)
